EMBL GEMs Tepidibacter formicigenes DSM 15518, a genome-scale metabolic model of Tepidibacter formicigenes DSM 15518: subsystems with one or two reactions
The model file names no subsystems; reactions are grouped by the subsystem or pathway that their identifiers have in BiGG, VMH, KEGG or MetaCyc, so a group may be only a fragment of its pathway.

Benzoate degradation
1. 3-oxoadipyl-CoA thiolase, EC 2.3.1.174
   CoA + 3-Oxoadipyl-CoA => Acetyl-CoA + Succinyl-CoA  (cytosol)
   Genes: WP_072886578.1

Murein Biosynthesis
1. N-Acetylneuraminate pyruvate-lyase, EC 2.5.1.56
   N-Acetyl-D-mannosamine + H2O + Phosphoenolpyruvate => N-Acetylneuraminate + Phosphate  (cytosol)
   Genes: WP_072888584.1

Fatty Acid Degradation
1. Acyl-CoA dehydrogenase (butanoyl-CoA), EC 1.3.99.2
   Crotonoyl-CoA + H+ + NADH => Butanoyl-CoA + NAD+  (cytosol)
   Genes: WP_072888145.1
2. Acyl-CoA dehydrogenase (hexanoyl-CoA), EC 1.3.1.44
   H+ + Trans-Hex-2-enoyl-CoA + NADH => Hexanoyl-CoA (n-C6:0CoA) + NAD+  (cytosol)
   Genes: WP_072888145.1

Nucleotides
1. Adenylate kinase (d form)
   DAMP + DATP <=> 2 DADP  (cytosol)
   Genes: WP_072889638.1

Coenzymes and prosthetic groups
1. 4 amino 5 hydroxymethyl 2 methylpyrimidine synthetase
   5-amino-1-(5-phospho-D-ribosyl)imidazole + H2O => 4-Amino-5-hydroxymethyl-2-methylpyrimidine + Glycolaldehyde + 0.5 O2 + Phosphate  (cytosol)

IMP Biosynthesis
1. Phosphoribosylaminoimidazole carboxylase, EC 4.1.1.21
   5-amino-1-(5-phospho-D-ribosyl)imidazole + CO2 <=> 5-amino-1-(5-phospho-D-ribosyl)imidazole-4-carboxylate + H+  (cytosol)
   Genes: WP_072888263.1

Glycerolipid metabolism
1. Alcohol dehydrogenase  glycerol  NADP, EC 1.1.1.72
   D-Glyceraldehyde + H+ + NADPH => Glycerol + NADP+  (cytosol)
   Genes: WP_072888767.1
2. Dihydroxyacetone kinase, EC 2.7.1.29
   ATP + Dihydroxyacetone => ADP + Dihydroxyacetone phosphate + H+  (cytosol)
   Genes: WP_072887823.1

1 2 Propanediol Catabolism
1. Alcohol dehydrogenase Propanal, EC 1.1.1.202
   H+ + NADH + Propanal <=> NAD+ + 1-Propanol  (cytosol)
   Genes: WP_072886364.1

Aromatic Compound degradation
1. Benzoate CoA ligase, EC 6.2.1.25
   ATP + CoA + 4 H+ + Benzoate => AMP + Diphosphate + Benzoyl-CoA  (cytosol)
2. Benzoylsuccinyl-CoA thiolase
   CoA + 4 H+ + O-Succinylbenzoyl-CoA <=> Succinyl-CoA + Benzoyl-CoA  (cytosol)

Glycine, serine and threonine metabolism
1. Betaine-aldehyde dehydrogenase, EC 1.2.1.8
   Betaine aldehyde + H2O + NAD+ => Glycine betaine + 2 H+ + NADH  (cytosol)

Other Amino Acid Metabolism
1. Choline dehydrogenase, EC 1.1.1.1
   Choline + NAD+ => Betaine aldehyde + H+ + NADH  (cytosol)
   Genes: WP_072890832.1

Purine metabolism
1. Deoxyadenosine kinase, EC 2.7.1.76
   ATP + Deoxyadenosine => ADP + DAMP + H+  (cytosol)
   Genes: WP_072888984.1
2. Deoxyguanosine kinase, EC 2.7.1.113, 2.7.1.145, 2.7.1.74
   ATP + Deoxyguanosine => ADP + DGMP + H+  (cytosol)
   Genes: WP_072888987.1

Folate biosynthesis
1. Dihydroneopterin aldolase
   Dihydroneopterin => Glycolaldehyde + 2 Amino 4 hydroxy 6 hydroxymethyl 7 8 dihydropteridine  (cytosol)
   Genes: WP_072888841.1 or WP_072888843.1
2. Dihydropteroate synthase
   4-Aminobenzoate + 2 Amino 4 hydroxy 6 hydroxymethyl 7 8 dihydropteridine => Dihydropteroate + H2O  (cytosol)
   Genes: WP_072888845.1

Phenylacetyl-CoA pathway
1. 1,2-Dihydroxy-1,2-dihydrophenylacetyl-CoA Hydratase/Isomerase/Ketothiolase complex
   CoA + 2 H2O + 1,2-Dihydroxy-1,2-dihydrophenylacetyl-CoA => (3S)-3-Hydroxyadipyl-CoA + Acetyl-CoA + H+ + H2  (cytosol)

Pyrimidine catabolism
1. Dihydrouracil dehydrogenase (NADP), EC 1.3.1.2
   5,6-dihydrouracil + NADP+ <=> H+ + NADPH + Uracil  (cytosol)
   Genes: WP_072889992.1

Fatty acid synthesis
1. Fatty acid biosynthesis (n-C20:0)
   3 H+ + Malonyl-[acyl-carrier protein] + 2 NADPH + Octadecanoyl-ACP (n-C18:0ACP) => Acyl carrier protein + CO2 + H2O + 2 NADP+ + Eicosanoyl-ACP (n-C20:0)  (cytosol)

Fructose and mannose metabolism
1. D Fructose 1 phosphate D glyceraldehyde 3 phosphate lyase, EC 4.1.2.13
   D-Fructose 1-phosphate <=> Dihydroxyacetone phosphate + D-Glyceraldehyde  (cytosol)
   Genes: WP_072888202.1
2. Mannose 1 phosphate guanylyltransferase, EC 2.7.7.13
   GTP + H+ + D-Mannose 1-phosphate => GDP-D-mannose + Diphosphate  (cytosol)
   Genes: WP_072888570.1 or WP_084605707.1

Galactose metabolism
1. Beta-glucuronidase (tryptophanyl)
   H2O + Tryptophanyl-beta-D-glucuronide => D-Glucuronate + H+ + L-Tryptophan  (cytosol)
2. Glucuronosyltransferase (tryptophanyl)
   L-Tryptophan + UDP-D-glucuronate <=> UDP + Tryptophanyl-beta-D-glucuronide  (cytosol)

Glyoxylate Metabolism
1. Glycerate kinase, EC 2.7.1.31
   ATP + (R)-Glycerate => 3-Phospho-D-glycerate + ADP + H+  (cytosol)

Calvin cycle/Pentose phosphate pathway
1. Glyoxalase I; Ni-dependent, EC 4.4.1.5
   (R)-S-Lactoylglutathione <=> Reduced glutathione + Methylglyoxal  (cytosol)
   Genes: WP_072888811.1

Nitrite metabolism
1. Hydroxylamine reductase, EC 1.7.99.1
   2 H+ + NADH + Hydroxylamine => H2O + NAD+ + Ammonium  (cytosol)
   Genes: WP_072889274.1

Putative Transporters
1. 3-hydroxycinnamic acid transport via proton symport, reversible
   3-hydroxycinnamic acid [extracellular space] + H+ [extracellular space] <=> 3-hydroxycinnamic acid [cytosol] + H+ [cytosol]
   Genes: WP_084605340.1

Citrate cycle (TCA cycle)
1. Isocitrate dehydrogenase (NAD), EC 1.1.1.41
   Isocitrate + NAD+ <=> 2-Oxoglutarate + CO2 + NADH  (cytosol)
   Genes: WP_072887477.1

Channel-type facilitator
1. Potassium transport out via proton antiport
   Potassium [cytosol] + H+ [extracellular space] => H+ [cytosol] + Potassium [extracellular space]
   Genes: WP_072888514.1 or WP_072888525.1 or WP_072888526.1 or WP_072888527.1 or WP_072888543.1

Murein Recycling
1. L-alanyl-gamma-L-glutamate peptidase, EC 3.4.13.18
   L-alanine-L-glutamate + H2O => L-Alanine + L-Glutamate  (cytosol)
   Genes: WP_072886861.1 or WP_072887524.1

Starch and sucrose metabolism
1. Alpha glucosidase, EC 3.2.1.20
   H2O + Maltose => 2 D-Glucose  (cytosol)
   Genes: WP_072886614.1 or WP_072886622.1

Vitamins and Cofactor Biosynthesis
1. 2C-methyl-D-erythritol 2,4 cyclodiphosphate dehydratase
   2-C-methyl-D-erythritol 2,4-cyclodiphosphate + H+ + Ferredoxin (reduced form 4:2) => 1-hydroxy-2-methyl-2-(E)-butenyl 4-diphosphate + H2O + Ferredoxin (oxidized form 4:2)  (cytosol)
   Genes: WP_072886424.1
2. Phosphopantothenate-cysteine ligase, EC 6.3.2.5
   D-4'-Phosphopantothenate + CTP + L-Cysteine => N-((R)-4-Phosphopantothenoyl)-L-cysteine + CDP + H+ + Phosphate  (cytosol)
   Genes: WP_072886720.1

Photosynthesis
1. Mehler reaction, EC 1.6.3.2
   H+ + NADPH + 0.5 O2 => H2O + NADP+  (cytosol)
   Genes: WP_072886576.1

Carbohydrates and related molecules
1. Maltodextrin glucosidase  dextrin
   2 H2O + Dextrin => 2 D-Glucose  (cytosol)
   Genes: WP_072886614.1

Mannitol Metabolism
1. Mannitol dehydrogenase (fructose), EC 1.1.1.67
   NAD+ + D-Mannitol => D-Fructose + H+ + NADH  (cytosol)
   Genes: WP_072889255.1
2. Mannitol dehydrogenase, EC 1.1.1.255
   NAD+ + D-Mannitol <=> H+ + D-Mannose + NADH  (cytosol)
   Genes: WP_072889255.1

Nicotinate and nicotinamide metabolism
1. NAPRTase, EC 2.4.2.11
   H+ + Nicotinate + 5-Phospho-alpha-D-ribose 1-diphosphate => Nicotinate D-ribonucleotide + Diphosphate  (cytosol)
   Genes: WP_072890970.1

Biomass and maintenance functions
1. Nucleoside-triphosphatase (ATP), EC 3.6.4.9
   ATP + H2O => ADP + H+ + Phosphate  (cytosol)
   Genes: WP_072886739.1 or WP_072886820.1 or WP_072887417.1
2. ATP maintenance requirement, EC 3.6.1.15, 3.6.1.3, 3.6.1.5
   ATP + H2O => ADP + H+ + Phosphate  (cytosol)
   Genes: none (spontaneous)

Nitrate Reduction Pathway
1. Nitrite Reductase (hydroxylamine forming)
   5 H+ + Nitrite + 2 Ferredoxin (reduced form 4:2) => H2O + 2 Ferredoxin (oxidized form 4:2) + Hydroxylamine  (cytosol)
   Genes: WP_072887186.1 and WP_072887187.1 and WP_072887188.1

TCA cycle
1. Pyruvate carboxylase, EC 6.4.1.1
   ATP + Bicarbonate + Pyruvate => ADP + H+ + Oxaloacetate + Phosphate  (cytosol)
   Genes: WP_072889672.1

Phenylalanine metabolism
1. Phenylacetyl-CoA oxygenase/reductase
   H2 + O2 + Phenylacetyl-CoA => 1,2-Dihydroxy-1,2-dihydrophenylacetyl-CoA  (cytosol)

Starch metabolism
1. Pullulane hydrolysis by alpha-1,6 pullulanase and ?
   399 H2O + Pullulan (n=1200 repeat units, alpha-1,4 and alph-1,6 bounds) => 400 Maltotriose  (extracellular space)
   Genes: WP_072890521.1

Raffinose Metabolism
1. Raffinose hydrolyzing enzyme, EC 3.2.1.26
   H2O + Raffinose => D-Fructose + Melibiose  (cytosol)
   Genes: WP_072887182.1 or WP_072888130.1

Alanine, aspartate and glutamate metabolism
1. Serine-pyruvate aminotransferase, EC 2.6.1.51
   Pyruvate + L-Serine <=> L-Alanine + Hydroxypyruvate  (cytosol)
   Genes: WP_084605713.1

Glyoxylate and dicarboxylate metabolism
1. Serine-glyoxilate aminotransferase, EC 2.6.1.45
   Glyoxylate + L-Serine <=> Glycine + Hydroxypyruvate  (cytosol)
   Genes: WP_084605713.1

Lipopolysaccharide biosynthesis
1. DTDP-4-dehydrorhamnose reductase, EC 1.1.1.133
   DTDP-L-rhamnose + NADP+ <=> DTDP-4-dehydro-6-deoxy-L-mannose + H+ + NADPH  (cytosol)
   Genes: WP_072890673.1

Cofactor and Prosthetic Group Metabolism
1. Hydrogen peroxide reductase (thioredoxin), EC 1.11.1.16
   Hydrogen peroxide + Reduced thioredoxin => 2 H2O + Oxidized thioredoxin  (cytosol)
   Genes: WP_072886487.1 and WP_072887777.1

Glycine, serine, alanine, and threonine metabolism
1. Threonine aldolase, EC 4.1.2.5
   L-Threonine => Acetaldehyde + Glycine  (cytosol)
   Genes: WP_072887980.1

Tryptophan metabolism
1. Tryptophan transaminase, EC 2.6.1.27
   2-Oxoglutarate + L-Tryptophan <=> L-Glutamate + Indolepyruvate  (cytosol)
   Genes: WP_072887489.1 or WP_072888736.1

Aminosugar metabolism
1. UDP-N-acetyl-D-glucosamine 2-epimerase (Hydrolysis), EC 5.1.3.7
   H2O + UDP-N-acetyl-D-glucosamine => N-Acetyl-D-mannosamine + H+ + UDP  (cytosol)
   Genes: WP_072887909.1